Organism: Mus musculus (translated from human by orthology)

Regulation collected from pathway and interaction resources:
1. Signalling regulators without a cited paper, each activates [this gene product]: Ppara, Rxra, Rxrb, Rxrg [Wang]
2. Ar (Androgen receptor) regulates transcription of [this gene product] [HTRIdb; PMID 20610535]
3. Creb1 (Cyclic AMP-responsive element-binding protein 1) induces transcription of [this gene product] [ExTRI, NTNU.Curated, Pavlidis2021; PMID 23376217]
4. Myc (Myc proto-oncogene protein) represses transcription of [this gene product] [TFactS; PMID 11085504]
5. Sp1 induces transcription of [this gene product] [ExTRI, Pavlidis2021; PMID 23376217]

Target: Acsl4
Identifier: Q9QUJ7
Protein name: Long-chain-fatty-acid--CoA ligase 4